Chromatin organisation > nucleosome remodeling > SWI/SNF chromatin remodeling complexes > plant-specific components
Carica papaya, MapMan bin assignment (PLAZA 5.0)

Identifier: 12.4.1.3
Parent bin: Chromatin organisation > nucleosome remodeling > SWI/SNF chromatin remodeling complexes
Child terms with annotated genes: Chromatin organisation > nucleosome remodeling > SWI/SNF chromatin remodeling complexes > plant-specific components > component LFR (1); Chromatin organisation > nucleosome remodeling > SWI/SNF chromatin remodeling complexes > plant-specific components > component G2481-1 (2); Chromatin organisation > nucleosome remodeling > SWI/SNF chromatin remodeling complexes > plant-specific components > component DSSP-related (1); Chromatin organisation > nucleosome remodeling > SWI/SNF chromatin remodeling complexes > plant-specific components > component LUH (5)

Chromatin organisation > nucleosome remodeling > SWI/SNF chromatin remodeling complexes > plant-specific components > component LFR (1):
Cpa.g.sc58.3

Chromatin organisation > nucleosome remodeling > SWI/SNF chromatin remodeling complexes > plant-specific components > component G2481-1 (2):
- Cpa.g.sc29.172
- Cpa.g.sc29.173

Chromatin organisation > nucleosome remodeling > SWI/SNF chromatin remodeling complexes > plant-specific components > component DSSP-related (1):
- Cpa.g.sc94.26

Chromatin organisation > nucleosome remodeling > SWI/SNF chromatin remodeling complexes > plant-specific components > component LUH (5):
Cpa.g.c29144.2, Cpa.g.sc112.73, Cpa.g.sc59.128, Cpa.g.sc8.161, Cpa.g.sc91.27
